A KEGG organism pathway
Organism: Dipodomys ordii (Ord's kangaroo rat) (Eukaryotes > Animals > Mammals > Rodents)
Projected from a reference pathway through KEGG orthologs, so not all of it need apply to this organism.

Reaction sequence 1 (genes listed for only part of it)
1. D-Glucose 1-phosphate => UDP-glucose. UTP + D-Glucose 1-phosphate <=> Diphosphate + UDP-glucose (R00289, EC 2.7.7.9). Catalysed by UTP--glucose-1-phosphate uridylyltransferase: Ugp2 (105990201).
2. UDP-glucose => Amylose. UDP-glucose + Amylose <=> UDP + Amylose (R00292, EC 2.4.1.11). Catalysed by glycogen synthase: Gys2 (105992238), Gys1 (105994386); glycogenin: Gyg1 (105995956).
3. From the substrate of step 1: D-Glucose 1-phosphate => ADP-glucose. Reaction R00948. No gene is listed for this step.
4. ADP-glucose => Amylose. Reaction R02421. No gene is listed for this step.
5. Amylose <=> Starch (R02110, EC 2.4.1.18). Catalysed by 1,4-alpha-glucan branching enzyme: Gbe1 (105991517).

Reaction sequence 2
1. Starch => D-Glucose 1-phosphate. Starch + Orthophosphate <=> Amylose + D-Glucose 1-phosphate (R02111, EC 2.4.1.1). Catalysed by glycogen phosphorylase: Pygl (105982570), Pygm (105989122), Pygb (105993753); glycogen debranching enzyme: Agl (105997118).
2. D-Glucose 1-phosphate <=> D-Glucose 6-phosphate (R08639, EC 5.4.2.2). Catalysed by phosphoglucomutase: Pgm1 (105988872).

Further reactions
D-Glucose => D-Glucose 6-phosphate. ATP + D-Glucose <=> ADP + D-Glucose 6-phosphate (R00299, EC 2.7.1.1, 2.7.1.2). Catalysed by hexokinase: Hk3 (105985481), Hkdc1 (105986246), Hk1 (105986324), Hk2 (105999561); glucokinase: Gck (105998283).
D-Glucose 6-phosphate => D-Glucose. D-Glucose 6-phosphate + H2O <=> D-Glucose + Orthophosphate (R00303, EC 3.1.3.9). Catalysed by glucose-6-phosphatase: G6pc2 (105995068), G6pc3 (105997519), G6pc1 (106000887).
alpha,alpha-Trehalose => D-Glucose. alpha,alpha-Trehalose + H2O <=> 2 D-Glucose (R00010, EC 3.2.1.28). Catalysed by alpha,alpha-trehalase: Treh (105980811).
D-Glucose 6-phosphate <=> D-Fructose 6-phosphate (R00771, EC 5.3.1.9). Catalysed by glucose-6-phosphate isomerase: Gpi (105993155).
D-Glucose 1-phosphate => alpha-D-Glucose 1,6-bisphosphate. 3-Phospho-D-glyceroyl phosphate + D-Glucose 1-phosphate <=> 3-Phospho-D-glycerate + alpha-D-Glucose 1,6-bisphosphate (R01660, EC 2.7.1.106). Catalysed by glucose-1,6-bisphosphate synthase: Pgm2l1 (105983981).
Cellobiose => D-Glucose. Cellobiose + H2O <=> 2 D-Glucose (R00306, EC 3.2.1.21). Catalysed by beta-glucosidase: 105980351.
Cellodextrin => Cellobiose + D-Glucose. Cellodextrin + (n-2) H2O <=> (n-2) D-Glucose + Cellobiose (R02887, EC 3.2.1.21). Catalysed by beta-glucosidase: 105980351.
Starch => D-Glucose. Starch + H2O <=> D-Glucose + Starch (R01790, EC 3.2.1.3). Catalysed by maltase-glucoamylase: Mgam2 (105989478), Mgam (105989583).
Starch <=> Dextrin + Maltose (R02112, EC 3.2.1.1). Catalysed by alpha-amylase: 105997109, 105997111, 105997112, 105997125.
Maltose => D-Glucose. Maltose + H2O <=> 2 D-Glucose (R00028, EC 3.2.1.20). Catalysed by maltase-glucoamylase: Mgam2, Mgam; lysosomal alpha-glucosidase: Gaa (106003122); neutral alpha-glucosidase C: Ganc (105981198).
Dextrin => D-Glucose. Dextrin + H2O <=> D-Glucose + Dextrin (R01791, EC 3.2.1.10, 3.2.1.3). Catalysed by sucrase-isomaltase: Si (105985553); maltase-glucoamylase: Mgam2, Mgam.
Maltodextrin => Maltose. Maltodextrin + H2O <=> Maltose (R11262, EC 3.2.1.1). Catalysed by alpha-amylase: 105997109, 105997111, 105997112, 105997125.
UDP-glucose => D-Glucose 1-phosphate. UDP-glucose + H2O <=> UMP + D-Glucose 1-phosphate (R00287, EC 3.6.1.9). Catalysed by ectonucleotide pyrophosphatase/phosphodiesterase family member 1/3: Enpp3 (105993494), Enpp1 (105993508).
Sucrose => D-Glucose + D-Fructose. Sucrose + H2O <=> D-Fructose + D-Glucose (R00801, EC 3.2.1.10, 3.2.1.20, 3.2.1.48). Catalysed by sucrase-isomaltase: Si; maltase-glucoamylase: Mgam2, Mgam; lysosomal alpha-glucosidase: Gaa; neutral alpha-glucosidase C: Ganc.
D-Fructose => D-Fructose 6-phosphate. ATP + D-Fructose <=> ADP + D-Fructose 6-phosphate (R00760, EC 2.7.1.1). Catalysed by hexokinase: Hk3, Hkdc1, Hk1, Hk2.
Isomaltose => D-Glucose. Isomaltose + H2O <=> alpha-D-Glucose + D-Glucose (R01718, EC 3.2.1.10). Catalysed by sucrase-isomaltase: Si.
beta-D-Glucoside => D-Glucose. beta-D-Glucoside + H2O <=> D-Glucose + ROH (R03527, EC 3.2.1.21). Catalysed by beta-glucosidase: 105980351.

Other genes on the map
Pgm2 (105980162): phosphoglucomutase-2 [K15779; EC 5.4.2.2, 5.4.2.7]

The pathway described above: Starch and sucrose metabolism - Dipodomys ordii (Ord's kangaroo rat)
KEGG pathway dord00500
Class: Metabolism > Carbohydrate metabolism

Modules complete in this genome
Glycogen degradation, glycogen => glucose-6P (M00855)
Glycogen biosynthesis, glucose-1P => glycogen/starch (M00854)
